Chorismate biosynthesis in Rhizobium azibense

Class: Metabolic intermediate biosynthesis. Proteins placed by automatic annotation (unreviewed entries).

Sub-pathway: chorismate from D-erythrose 4-phosphate and phosphoenolpyruvate
Step 2 of 7: 3-dehydroquinate synthase (EC 4.2.3.4). Genes: aroB (EV130_11434, A0A4R3QKA7)
  7-phospho-2-dehydro-3-deoxy-D-arabino-heptonate = 3-dehydroquinate + phosphate [RHEA:21968]
Step 3 of 7: 3-dehydroquinate dehydratase (EC 4.2.1.10). Genes: aroQ (EV130_108277, A0A4R3QSH2), aroQ (EV130_103374, A0A4R3QZE4)
  3-dehydroquinate = 3-dehydroshikimate + H2O [RHEA:21096]
Step 4 of 7: shikimate dehydrogenase (NADP(+)) (EC 1.1.1.25). Genes: aroE (EV130_10754, A0A4R3QNJ0), aroE (EV130_103376, A0A4R3QZE9), EV130_101383 (A0A4R3R6M5)
  shikimate + NADP(+) = 3-dehydroshikimate + NADPH + H(+) [RHEA:17737]
Step 5 of 7: shikimate kinase (EC 2.7.1.71). Genes: aroK (EV130_11433, A0A4R3RL32)
  shikimate + ATP = 3-phosphoshikimate + ADP + H(+) [RHEA:13121]
Step 6 of 7: 3-phosphoshikimate 1-carboxyvinyltransferase (EC 2.5.1.19). Genes: aroA (EV130_103277, A0A4R3RPQ2)
  3-phosphoshikimate + phosphoenolpyruvate = 5-O-(1-carboxyvinyl)-3-phosphoshikimate + phosphate [RHEA:21256]
Step 7 of 7: chorismate synthase (EC 4.2.3.5). Genes: aroC (EV130_103242, A0A4R3RZN4)
  5-O-(1-carboxyvinyl)-3-phosphoshikimate = chorismate + phosphate [RHEA:21020]
